Organism: Homo sapiens

Components:
1. CBLL2 (E3 ubiquitin-protein ligase CBLL2, UniProt Q8N7E2)
2. SIK2 (Serine/threonine-protein kinase SIK2, UniProt Q9H0K1)
3. SERTAD4 (SERTA domain-containing protein 4, UniProt Q9NUC0)
4. PPP2R2C (Serine/threonine-protein phosphatase 2A 55 kDa regulatory subunit B gamma isoform, UniProt Q9Y2T4)

hu.MAP: huMAP3_09601.1
Evidence: machine learning method evidence used in automatic assertion (ECO:0008004)

Complex: Predicted complex CBLL2-PPP2R2C-SERTAD4-SIK2
Complex Portal accession: CPX-22673